A KEGG organism pathway
Organism: Serinicoccus hydrothermalis (Prokaryotes > Bacteria > Actinomycetota > Serinicoccus)
Genes are placed on KEGG's reference pathway by orthology. The organism may not use every step.

[Reaction sequence 1]
(1) Acetyl-CoA + Oxaloacetate <=> Citrate. Citrate + CoA <=> Acetyl-CoA + H2O + Oxaloacetate (R00351, EC 2.3.3.1, 2.3.3.5). Catalysed by citrate synthase: SGUI_2060, SGUI_2061, SGUI_2994; 2-methylcitrate synthase: SGUI_1802.
(2) Citrate <=> Isocitrate. Citrate <=> cis-Aconitate + H2O (R01325, EC 4.2.1.3). Catalysed by aconitate hydratase A / 2-methylisocitrate dehydratase: SGUI_0584. Then: Isocitrate <=> cis-Aconitate + H2O (R01900, EC 4.2.1.3). Catalysed by aconitate hydratase A / 2-methylisocitrate dehydratase: SGUI_0584. Alternatively: Citrate <=> Isocitrate (R01324, EC 4.2.1.3). Catalysed by aconitate hydratase A / 2-methylisocitrate dehydratase: SGUI_0584.
(3) Isocitrate => 2-Oxoglutarate. Isocitrate + NADP+ <=> Oxalosuccinate + NADPH + H+ (R01899, EC 1.1.1.42). Catalysed by isocitrate dehydrogenase: SGUI_2978. Then: Oxalosuccinate <=> 2-Oxoglutarate + CO2 (R00268, EC 1.1.1.42). Catalysed by isocitrate dehydrogenase: SGUI_2978. Alternatively: Isocitrate + NADP+ <=> 2-Oxoglutarate + CO2 + NADPH + H+ (R00267, EC 1.1.1.42). Catalysed by isocitrate dehydrogenase: SGUI_2978.
(4) 2-Oxoglutarate + Enzyme N6-(lipoyl)lysine => [Dihydrolipoyllysine-residue succinyltransferase] S-succinyldihydrolipoyllysine. 2-Oxoglutarate + Thiamin diphosphate <=> 3-Carboxy-1-hydroxypropyl-ThPP + CO2 (R00621, EC 1.2.4.2). Catalysed by multifunctional 2-oxoglutarate metabolism enzyme: SGUI_1274. Then: 3-Carboxy-1-hydroxypropyl-ThPP + Enzyme N6-(lipoyl)lysine <=> [Dihydrolipoyllysine-residue succinyltransferase] S-succinyldihydrolipoyllysine + Thiamin diphosphate (R03316, EC 1.2.4.2). Catalysed by multifunctional 2-oxoglutarate metabolism enzyme: SGUI_1274. Alternatively: 2-Oxoglutarate + Enzyme N6-(lipoyl)lysine <=> [Dihydrolipoyllysine-residue succinyltransferase] S-succinyldihydrolipoyllysine + CO2 (R01700, EC 1.2.4.2). Catalysed by multifunctional 2-oxoglutarate metabolism enzyme: SGUI_1274.
(5) [Dihydrolipoyllysine-residue succinyltransferase] S-succinyldihydrolipoyllysine <=> Succinyl-CoA + Enzyme N6-(dihydrolipoyl)lysine. Succinyl-CoA + Enzyme N6-(dihydrolipoyl)lysine <=> CoA + [Dihydrolipoyllysine-residue succinyltransferase] S-succinyldihydrolipoyllysine (R02570, EC 2.3.1.61). Catalysed by multifunctional 2-oxoglutarate metabolism enzyme: SGUI_1274.
(6) Enzyme N6-(dihydrolipoyl)lysine <=> Enzyme N6-(lipoyl)lysine. Enzyme N6-(dihydrolipoyl)lysine + NAD+ <=> Enzyme N6-(lipoyl)lysine + NADH + H+ (R07618, EC 1.8.1.4). Catalysed by dihydrolipoyl dehydrogenase: SGUI_2549.
- Alternative to steps 4-5: 2-Oxoglutarate <=> Succinyl-CoA. 2 Reduced ferredoxin + Succinyl-CoA + CO2 + 2 H+ <=> 2 Oxidized ferredoxin + 2-Oxoglutarate + CoA (R01197, EC 1.2.7.11, 1.2.7.3). Catalysed by 2-oxoglutarate/2-oxoacid ferredoxin oxidoreductase subunit alpha: SGUI_2804; 2-oxoglutarate/2-oxoacid ferredoxin oxidoreductase subunit beta: SGUI_2803.
(7) Succinyl-CoA <=> Succinate. ATP + Succinate + CoA <=> ADP + Orthophosphate + Succinyl-CoA (R00405, EC 6.2.1.5). Catalysed by succinyl-CoA synthetase alpha subunit: SGUI_3073; succinyl-CoA synthetase beta subunit: SGUI_3072.
(8) Succinate <=> Fumarate. Quinone + Succinate <=> Hydroquinone + Fumarate (R02164, EC 1.3.5.1). Catalysed by succinate dehydrogenase flavoprotein subunit: SGUI_1366; succinate dehydrogenase iron-sulfur subunit: SGUI_1365; succinate dehydrogenase cytochrome b subunit: SGUI_1367.
(9) Fumarate <=> (S)-Malate. (S)-Malate <=> Fumarate + H2O (R01082, EC 4.2.1.2). Catalysed by fumarate hydratase, class II: SGUI_0063.
(10) (S)-Malate <=> Oxaloacetate. (S)-Malate + NAD+ <=> Oxaloacetate + NADH + H+ (R00342, EC 1.1.1.37). Catalysed by malate dehydrogenase: SGUI_3084.

[Reaction sequence 2]
(1) Pyruvate + Thiamin diphosphate => 2-(alpha-Hydroxyethyl)thiamine diphosphate. Pyruvate + Thiamin diphosphate <=> 2-(alpha-Hydroxyethyl)thiamine diphosphate + CO2 (R00014, EC 1.2.4.1). Catalysed by pyruvate dehydrogenase E1 component: SGUI_0119.
(2) 2-(alpha-Hydroxyethyl)thiamine diphosphate + Enzyme N6-(lipoyl)lysine <=> [Dihydrolipoyllysine-residue acetyltransferase] S-acetyldihydrolipoyllysine + Thiamin diphosphate (R03270, EC 1.2.4.1). Catalysed by pyruvate dehydrogenase E1 component: SGUI_0119.
(3) [Dihydrolipoyllysine-residue acetyltransferase] S-acetyldihydrolipoyllysine <=> Acetyl-CoA + Enzyme N6-(dihydrolipoyl)lysine. Acetyl-CoA + Enzyme N6-(dihydrolipoyl)lysine <=> CoA + [Dihydrolipoyllysine-residue acetyltransferase] S-acetyldihydrolipoyllysine (R02569, EC 2.3.1.12). Catalysed by pyruvate dehydrogenase E2 component (dihydrolipoyllysine-residue acetyltransferase): SGUI_0845.
- Alternative to steps 1-3: Pyruvate => Acetyl-CoA. Pyruvate + CoA + NAD+ <=> Acetyl-CoA + CO2 + NADH + H+ (R00209, EC 1.2.1.104). Catalysed by pyruvate dehydrogenase E1 component: SGUI_0119; dihydrolipoyl dehydrogenase: SGUI_2549; pyruvate dehydrogenase E2 component (dihydrolipoyllysine-residue acetyltransferase): SGUI_0845. Alternatively: 2 Reduced ferredoxin + Acetyl-CoA + CO2 + 2 H+ <=> 2 Oxidized ferredoxin + Pyruvate + CoA (R01196, EC 1.2.7.11). Catalysed by 2-oxoglutarate/2-oxoacid ferredoxin oxidoreductase subunit alpha: SGUI_2804; 2-oxoglutarate/2-oxoacid ferredoxin oxidoreductase subunit beta: SGUI_2803.
(4) Enzyme N6-(dihydrolipoyl)lysine <=> Enzyme N6-(lipoyl)lysine. Reaction R07618 (SGUI_2549), as in step 6 of reaction sequence 1.

This pathway is Citrate cycle (TCA cycle) - Serinicoccus hydrothermalis.
KEGG pathway serj00020
Class: Metabolism > Carbohydrate metabolism

[Modules complete in this genome]
- Citrate cycle, first carbon oxidation, oxaloacetate => 2-oxoglutarate (M00010)
- Citrate cycle, second carbon oxidation, 2-oxoglutarate => oxaloacetate (M00011)
- Citrate cycle (TCA cycle, Krebs cycle) (M00009)
- Pyruvate oxidation, pyruvate => acetyl-CoA (M00307)
- Methylcitrate cycle (M00982)
